(S)-allantoin degradation in Mesorhizobium metallidurans STM 2683

Class: Nitrogen metabolism. Proteins placed by automatic annotation (unreviewed entries).

Member: ureidoglycolate lyase (EC 4.3.2.3). Genes: allA (MESS2_1100007, M5EH57)
  (S)-ureidoglycolate = urea + glyoxylate [RHEA:11304]
